# Protein homeostasis > ubiquitin-proteasome system > ubiquitin-fold protein conjugation > HUB conjugation > ubiquitin-fold protein (HUB)

Organism: Tarenaya hassleriana
Source: MapMan bin assignment (PLAZA 5.0)

Genes assigned to this bin (2):
- THA.LOC109117094
- THA.LOC109117042

Identifier: 19.2.2.4.1
Parent bin: Protein homeostasis > ubiquitin-proteasome system > ubiquitin-fold protein conjugation > HUB conjugation
